A KEGG organism pathway
Organism: Yersinia fenwicki NZRM 4767
Projected from a reference pathway through KEGG orthologs, so not all of it need apply to this organism.
Only part of this genome's gene assignments is listed here.

## Reactions
Succinate <=> Fumarate. Quinone + Succinate <=> Hydroquinone + Fumarate (R02164, EC 1.3.5.1). Catalysed by succinate dehydrogenase flavoprotein subunit: frdA (ACF3VQ_18930); succinate dehydrogenase subunit C: frdC (ACF3VQ_18940); succinate dehydrogenase subunit D: frdD (ACF3VQ_18945).
Pyruvate => Acetyl-CoA. Acetyl-CoA + Formate <=> CoA + Pyruvate (R00212, EC 2.3.1.54). Catalysed by formate C-acetyltransferase: pflB (ACF3VQ_07775).
Pyruvate => (S)-2-Acetolactate. (S)-2-Acetolactate + CO2 <=> 2 Pyruvate (R00226, EC 2.2.1.6). Catalysed by acetolactate synthase I/III small subunit: ilvN (ACF3VQ_10290), ilvN (ACF3VQ_17400).
Pyruvate => Acetyl-CoA. 2 Reduced ferredoxin + Acetyl-CoA + CO2 + 2 H+ <=> 2 Oxidized ferredoxin + Pyruvate + CoA (R01196, EC 1.2.7.1). Catalysed by pyruvate-ferredoxin/flavodoxin oxidoreductase: nifJ (ACF3VQ_10495).
Butanal => Butanoyl-CoA. Butanal + CoA + NAD+ <=> Butanoyl-CoA + NADH + H+ (R01172, EC 1.2.1.10). Catalysed by acetaldehyde dehydrogenase / alcohol dehydrogenase: adhE (ACF3VQ_11170).
Crotonoyl-CoA <=> (S)-3-Hydroxybutanoyl-CoA. (S)-3-Hydroxybutanoyl-CoA <=> Crotonoyl-CoA + H2O (R03026, EC 4.2.1.17). Catalysed by 3-hydroxyacyl-CoA dehydrogenase / enoyl-CoA hydratase / 3-hydroxybutyryl-CoA epimerase: fadJ (ACF3VQ_06660); 3-hydroxyacyl-CoA dehydrogenase / enoyl-CoA hydratase / 3-hydroxybutyryl-CoA epimerase / enoyl-CoA isomerase: fadB (ACF3VQ_19680).
(S)-3-Hydroxybutanoyl-CoA <=> Acetoacetyl-CoA. (S)-3-Hydroxybutanoyl-CoA + NAD+ <=> Acetoacetyl-CoA + NADH + H+ (R01975, EC 1.1.1.35). Catalysed by 3-hydroxyacyl-CoA dehydrogenase / enoyl-CoA hydratase / 3-hydroxybutyryl-CoA epimerase: fadJ; 3-hydroxyacyl-CoA dehydrogenase / enoyl-CoA hydratase / 3-hydroxybutyryl-CoA epimerase / enoyl-CoA isomerase: fadB.
(S)-3-Hydroxybutanoyl-CoA <=> (R)-3-Hydroxybutanoyl-CoA (R03276, EC 5.1.2.3). Catalysed by 3-hydroxyacyl-CoA dehydrogenase / enoyl-CoA hydratase / 3-hydroxybutyryl-CoA epimerase: fadJ; 3-hydroxyacyl-CoA dehydrogenase / enoyl-CoA hydratase / 3-hydroxybutyryl-CoA epimerase / enoyl-CoA isomerase: fadB.

This pathway is Butanoate metabolism - Yersinia fenwicki NZRM 4767.
KEGG pathway yfe00650
Class: Metabolism > Carbohydrate metabolism
